MapMan bin: Protein homeostasis > ubiquitin-proteasome system > ubiquitin-fold protein conjugation > Cullin-based ubiquitylation complexes > CUL4-DDB1 E3 ubiquitin ligase complexes
Species: Triticum turgidum
Database: MapMan bin assignment (PLAZA 5.0)
Identifier: 19.2.2.8.3
Parent bin: Protein homeostasis > ubiquitin-proteasome system > ubiquitin-fold protein conjugation > Cullin-based ubiquitylation complexes
Child terms with annotated genes: Protein homeostasis > ubiquitin-proteasome system > ubiquitin-fold protein conjugation > Cullin-based ubiquitylation complexes > CUL4-DDB1 E3 ubiquitin ligase complexes > scaffold component CUL4 (2); Protein homeostasis > ubiquitin-proteasome system > ubiquitin-fold protein conjugation > Cullin-based ubiquitylation complexes > CUL4-DDB1 E3 ubiquitin ligase complexes > core adapter component DDB1 (3); Protein homeostasis > ubiquitin-proteasome system > ubiquitin-fold protein conjugation > Cullin-based ubiquitylation complexes > CUL4-DDB1 E3 ubiquitin ligase complexes > COP10-DET1 module (5); Protein homeostasis > ubiquitin-proteasome system > ubiquitin-fold protein conjugation > Cullin-based ubiquitylation complexes > CUL4-DDB1 E3 ubiquitin ligase complexes > substrate adaptor activities (17)

Protein homeostasis > ubiquitin-proteasome system > ubiquitin-fold protein conjugation > Cullin-based ubiquitylation complexes > CUL4-DDB1 E3 ubiquitin ligase complexes > scaffold component CUL4 (2):
TRITD5Av1G215250, TRITD5Bv1G211850

Protein homeostasis > ubiquitin-proteasome system > ubiquitin-fold protein conjugation > Cullin-based ubiquitylation complexes > CUL4-DDB1 E3 ubiquitin ligase complexes > core adapter component DDB1 (3):
TRITD1Bv1G225940, TRITD3Av1G134310, TRITD3Bv1G122930

Protein homeostasis > ubiquitin-proteasome system > ubiquitin-fold protein conjugation > Cullin-based ubiquitylation complexes > CUL4-DDB1 E3 ubiquitin ligase complexes > COP10-DET1 module (5):
TRITD2Av1G064460, TRITD2Bv1G078410, TRITD3Av1G105180, TRITD3Bv1G114810, TRITD4Av1G062890

Protein homeostasis > ubiquitin-proteasome system > ubiquitin-fold protein conjugation > Cullin-based ubiquitylation complexes > CUL4-DDB1 E3 ubiquitin ligase complexes > substrate adaptor activities (17):
TRITD1Av1G089920, TRITD1Av1G133290, TRITD1Av1G207260, TRITD1Bv1G093370, TRITD1Bv1G127670, TRITD1Bv1G216840, TRITD3Av1G185990, TRITD3Bv1G168720, TRITD4Av1G001220, TRITD4Av1G050060, TRITD4Bv1G125030, TRITD4Bv1G175340, TRITD6Av1G196880, TRITD6Bv1G190610, TRITD7Av1G274160, TRITD7Av1G274180, TRITD7Bv1G226540
